Organism: Solanum lycopersicum
Source: MapMan bin assignment (MapMan store resource 539)

Genes assigned to this bin (2):
- LOC101257242 (ketol-acid reductoisomerase, chloroplastic-like)
- LOC101261134 (ketol-acid reductoisomerase, chloroplastic)

MapMan bin: Amino acid metabolism > pyruvate group amino acid biosynthesis > pyruvate-derived amino acids > ketol-acid reductoisomerase
Identifier: 4.3.2.2
Parent bin: Amino acid metabolism > pyruvate group amino acid biosynthesis > pyruvate-derived amino acids
